UMP biosynthesis via salvage pathway in Enorma massiliensis

Class: Pyrimidine metabolism. Proteins placed by automatic annotation (unreviewed entries).

Sub-pathway: UMP from uracil
Step 1 of 1: uracil phosphoribosyltransferase (EC 2.4.2.9). Genes: upp (B5G21_09515, A0A1Y3TY95)
  UMP + diphosphate = 5-phospho-alpha-D-ribose 1-diphosphate + uracil [RHEA:13017]
